Chromatin organisation > nucleosome remodeling > ISWI chromatin remodeling complexes > ISWI-CDD complex > component DDW
Carica papaya, MapMan bin assignment (PLAZA 5.0)

Identifier: 12.4.2.4.2
Parent bin: Chromatin organisation > nucleosome remodeling > ISWI chromatin remodeling complexes > ISWI-CDD complex

Genes assigned to this bin (1):
- Cpa.g.sc37.82
